Fatty acid biosynthesis in Deminuibacter soli

Class: Lipid metabolism. Proteins placed by automatic annotation (unreviewed entries).

Member: enoyl-[acyl-carrier-protein] reductase (NADH) (EC 1.3.1.9); trans-2-enoyl-CoA reductase (NAD(+)) (EC 1.3.1.44). Genes: fabV (DXN05_24140, A0A3E1NCG6)
  a 2,3-saturated acyl-[ACP] + NAD(+) = a (2E)-enoyl-[ACP] + NADH + H(+) [RHEA:10240]
  a 2,3-saturated acyl-CoA + NAD(+) = a (2E)-enoyl-CoA + NADH + H(+) [RHEA:18177]
Member: beta-ketoacyl-[acyl-carrier-protein] synthase III (EC 2.3.1.180). Genes: fabH (DXN05_23565, A0A3E1NCV7)
  malonyl-[ACP] + acetyl-CoA + H(+) = 3-oxobutanoyl-[ACP] + CO2 + CoA [RHEA:12080]
Member: 3-oxoacyl-[acyl-carrier-protein] reductase (EC 1.1.1.100). Genes: fabG (DXN05_04395, A0A3E1NQN8)
  a (3R)-hydroxyacyl-[ACP] + NADP(+) = a 3-oxoacyl-[ACP] + NADPH + H(+) [RHEA:17397]
Member: beta-ketoacyl-[acyl-carrier-protein] synthase I (EC 2.3.1.41); beta-ketoacyl-[acyl-carrier-protein] synthase II (EC 2.3.1.179). Genes: fabF (DXN05_06525, A0A3E1NKZ0), fabF (DXN05_01630, A0A3E1NP47), fabF (DXN05_04490, A0A3E1NQZ3)
  a fatty acyl-[ACP] + malonyl-[ACP] + H(+) = a 3-oxoacyl-[ACP] + holo-[ACP] + CO2 [RHEA:22836]
  (9Z)-hexadecenoyl-[ACP] + malonyl-[ACP] + H(+) = 3-oxo-(11Z)-octadecenoyl-[ACP] + holo-[ACP] + CO2 [RHEA:55040]
Other members. Genes: accB (DXN05_22130, A0A3E1NDH9), acpP (DXN05_10425, A0A3E1NJ45), acpP (DXN05_01635, A0A3E1NP76)
